beta-Alanine metabolism - Mycolicibacterium arabiense
KEGG pathway marz00410
Organism: Mycolicibacterium arabiense (Prokaryotes > Bacteria > Actinomycetota > Mycolicibacterium)
Projected from a reference pathway through KEGG orthologs, so not all of it need apply to this organism.
Class: Metabolism > Metabolism of other amino acids

[Reactions]
  Propanoyl-CoA <=> Propenoyl-CoA. Propanoyl-CoA + Oxygen <=> Propenoyl-CoA + Hydrogen peroxide (R12356, EC 1.3.3.6). Catalysed by acyl-CoA oxidase: MARA_60710.
  Propenoyl-CoA <=> 3-Hydroxypropionyl-CoA. 3-Hydroxypropionyl-CoA <=> Propenoyl-CoA + H2O (R03045, EC 4.2.1.17). Catalysed by enoyl-CoA hydratase: MARA_13340, MARA_19960, MARA_53920, MARA_58900; 3-hydroxyacyl-CoA dehydrogenase / enoyl-CoA hydratase / 3-hydroxybutyryl-CoA epimerase: MARA_50150.
  3-Oxopropanoate => Acetyl-CoA. 3-Oxopropanoate + CoA + NAD+ <=> Acetyl-CoA + CO2 + NADH + H+ (R00705, EC 1.2.1.18, 1.2.1.27). Catalysed by malonate-semialdehyde dehydrogenase (acetylating) / methylmalonate-semialdehyde dehydrogenase: mmsA_1 (MARA_15290), mmsA_2 (MARA_27280).
  3-Oxopropanoate => Acetyl-CoA. 3-Oxopropanoate + CoA + NADP+ <=> Acetyl-CoA + CO2 + NADPH + H+ (R00706, EC 1.2.1.18). Catalysed by malonate-semialdehyde dehydrogenase (acetylating) / methylmalonate-semialdehyde dehydrogenase: mmsA_1, mmsA_2.
  beta-Alanine <=> 3-Oxopropanoate. beta-Alanine + 2-Oxoglutarate <=> 3-Oxopropanoate + L-Glutamate (R00908, EC 2.6.1.19, 2.6.1.55). Catalysed by 4-aminobutyrate aminotransferase: MARA_35460; 4-aminobutyrate aminotransferase / (S)-3-amino-2-methylpropionate transaminase / 5-aminovalerate transaminase: gabT (MARA_14910); taurine---2-oxoglutarate transaminase: MARA_15300.
  beta-Alanine => Pantothenate. ATP + (R)-Pantoate + beta-Alanine <=> AMP + Diphosphate + Pantothenate (R02473, EC 6.3.2.1). Catalysed by pantoate--beta-alanine ligase: panC (MARA_46990).
  L-Aspartate => beta-Alanine. L-Aspartate <=> beta-Alanine + CO2 (R00489, EC 4.1.1.15). Catalysed by glutamate decarboxylase: MARA_26800.
  3-Ureidopropionate <=> beta-Alanine. 3-Ureidopropionate + H2O <=> beta-Alanine + CO2 + Ammonia (R00905, EC 3.5.1.6). Catalysed by beta-ureidopropionase / N-carbamoyl-L-amino-acid hydrolase: MARA_40330.
  3-Aminopropanal => beta-Alanine. 3-Aminopropanal + NAD+ + H2O <=> beta-Alanine + NADH + H+ (R00904, EC 1.2.1.3). Catalysed by aldehyde dehydrogenase (NAD+): MARA_18150, MARA_24950, MARA_29110, MARA_35660, MARA_37320, MARA_49310, MARA_58330.
  4-Aminobutyraldehyde => 4-Aminobutanoate. 4-Aminobutyraldehyde + NAD+ + H2O <=> 4-Aminobutanoate + NADH + H+ (R02549, EC 1.2.1.19, 1.2.1.3). Catalysed by aldehyde dehydrogenase (NAD+): MARA_18150, MARA_24950, MARA_29110, MARA_35660, MARA_37320, MARA_49310, MARA_58330; aminobutyraldehyde dehydrogenase: prr (MARA_21800), MARA_25150.
  1,3-Diaminopropane => 3-Aminopropanal. 1,3-Diaminopropane + Oxygen + H2O <=> 3-Aminopropanal + Ammonia + Hydrogen peroxide (R03139, EC 1.4.3.21). Catalysed by primary-amine oxidase: MARA_06620, MARA_18240.
